L-valine biosynthesis in Helicobacter brantae

Class: Amino-acid biosynthesis. Proteins placed by automatic annotation (unreviewed entries).

Sub-pathway: L-valine from pyruvate
Step 2 of 4: ketol-acid reductoisomerase (NADP(+)) (EC 1.1.1.86); ketol-acid reductoisomerase [NAD(P)(+)] (EC 1.1.1.383). Genes: ilvC (CQA58_02700, A0A3D8J3X6)
  (2R)-2,3-dihydroxy-3-methylbutanoate + NADP(+) = (2S)-2-acetolactate + NADPH + H(+) [RHEA:22068]
  (2R,3R)-2,3-dihydroxy-3-methylpentanoate + NADP(+) = (S)-2-ethyl-2-hydroxy-3-oxobutanoate + NADPH + H(+) [RHEA:13493]
Step 4 of 4: branched-chain-amino-acid transaminase (EC 2.6.1.42). Genes: ilvE (CQA58_06035, A0A3D8J0G9)
  L-isoleucine + 2-oxoglutarate = (S)-3-methyl-2-oxopentanoate + L-glutamate [RHEA:24801]
  L-valine + 2-oxoglutarate = 3-methyl-2-oxobutanoate + L-glutamate [RHEA:24813]
  L-leucine + 2-oxoglutarate = 4-methyl-2-oxopentanoate + L-glutamate [RHEA:18321]
